# Teichoic acid biosynthesis - Candidatus Melainabacteria bacterium MEL.A1
KEGG pathway mbf00552
Organism: Candidatus Melainabacteria bacterium MEL.A1 (Prokaryotes > Bacteria > Melainabacteria > unclassified Melainabacteria)
Genes are placed on KEGG's reference pathway by orthology. The organism may not use every step.
Class: Metabolism > Glycan biosynthesis and metabolism

Reactions:
di-trans,poly-cis-Undecaprenyl diphosphate => di-trans,poly-cis-Undecaprenyl phosphate. di-trans,poly-cis-Undecaprenyl diphosphate + H2O <=> di-trans,poly-cis-Undecaprenyl phosphate + Orthophosphate (R05627, EC 3.6.1.27). Catalysed by undecaprenyl-diphosphatase: BHV42_08450.
UDP-N-acetyl-D-glucosamine + di-trans,poly-cis-Undecaprenyl phosphate => N-Acetyl-alpha-D-glucosaminyl-diphospho-ditrans,octacis-undecaprenol. UDP-N-acetyl-D-glucosamine + di-trans,poly-cis-Undecaprenyl phosphate <=> N-Acetyl-alpha-D-glucosaminyl-diphospho-ditrans,octacis-undecaprenol + UMP (R12859, EC 2.7.8.33). Catalysed by UDP-GlcNAc:undecaprenyl-phosphate/decaprenyl-phosphate GlcNAc-1-phosphate transferase: BHV42_06700.
N-Acetyl-alpha-D-glucosaminyl-diphospho-ditrans,octacis-undecaprenol + UDP-N-acetyl-D-mannosamine => N-Acetyl-beta-D-mannosaminyl-(1->4)-N-acetyl-alpha-D-glucosaminyl-diphospho-ditrans,octacis-undecaprenol. UDP-N-acetyl-D-mannosamine + N-Acetyl-alpha-D-glucosaminyl-diphospho-ditrans,octacis-undecaprenol <=> N-Acetyl-beta-D-mannosaminyl-(1->4)-N-acetyl-alpha-D-glucosaminyl-diphospho-ditrans,octacis-undecaprenol + UDP (R06129, EC 2.4.1.187). Catalysed by N-acetylglucosaminyldiphosphoundecaprenol N-acetyl-beta-D-mannosaminyltransferase: BHV42_02885.

Other genes on the map:
BHV42_01920: hypothetical protein [K01005; EC 2.7.8.-]
